Primary bile acid biosynthesis in Lactobacillus sp.
Subsystem of Lactobacillus sp. strain OTU4228 (Tjmoutinho/Lactobacillus), a genome-scale metabolic model of Lactobacillus sp.. It holds 4 reactions and 1 gene.
The model file names no subsystems; reactions are grouped by the subsystem or pathway that their identifiers have in BiGG, VMH, KEGG or MetaCyc, so a group may be only a fragment of its pathway.

reaction | equation | compartment | EC | gene rule | PMID
chenodeoxycholoyltaurine amidohydrolase | H2O + Taurochenodeoxycholate <-> Taurine + Chenodiol | cytosol | 3.5.1.24, 3.5.1.74 | 1591_._6_._peg_._467 | -
Taurocholate amidohydrolase | H2O + Taurocholate <-> Taurine + Cholate | cytosol | 3.5.1.24 | 1591_._6_._peg_._467 | -
Glycocholate amidohydrolase | H2O + Glycocholate <-> Glycine + Cholate | cytosol | 3.5.1.24 | 1591_._6_._peg_._467 | -
Glycochenodeoxycholate amidohydrolase | H2O + Glycochenodeoxycholate <-> Glycine + Chenodiol | cytosol | 3.5.1.24 | 1591_._6_._peg_._467 | -